Organism: Digitaria exilis
Source: MapMan bin assignment (PLAZA 5.0)

Genes assigned to this bin (2):
- Dexi8A01G0009170
- Dexi8B01G0008040

MapMan bin: Coenzyme metabolism > chlorophyll metabolism > chlorophyll biosynthesis > magnesium-chelatase complex > accessory component GUN4
Identifier: 7.13.1.1.4
Parent bin: Coenzyme metabolism > chlorophyll metabolism > chlorophyll biosynthesis > magnesium-chelatase complex
